Organism: Sterrhoptilus dennistouni. Proteins placed by automatic annotation (unreviewed entries).

Member: glycogen(starch) synthase (EC 2.4.1.11). Genes: Gys2 (STEDEN_R13539, A0A7K9RNF6)
  [(1->4)-alpha-D-glucosyl](n) + UDP-alpha-D-glucose = [(1->4)-alpha-D-glucosyl](n+1) + UDP + H(+) [RHEA:18549]

Pathway: glycogen biosynthesis (glycan biosynthesis) in Sterrhoptilus dennistouni.
